Peptidoglycan biosynthesis in Stappia taiwanensis

Class: Cell wall biogenesis. Proteins placed by automatic annotation (unreviewed entries).

Member: D-alanine--D-alanine ligase (EC 6.3.2.4). Genes: ddl (H1W37_05470, A0A838XQW2)
  2 D-alanine + ATP = D-alanyl-D-alanine + ADP + phosphate + H(+) [RHEA:11224]
Member: UDP-N-acetylmuramate dehydrogenase (EC 1.3.1.98). Genes: murB (H1W37_05475, A0A838XI92)
  UDP-N-acetyl-alpha-D-muramate + NADP(+) = UDP-N-acetyl-3-O-(1-carboxyvinyl)-alpha-D-glucosamine + NADPH + H(+) [RHEA:12248]
Member: glutamate racemase (EC 5.1.1.3). Genes: murI (H1W37_02400, A0A838XNA4)
  L-glutamate = D-glutamate [RHEA:12813]
Member: UDP-N-acetylmuramoyl-L-alanine--D-glutamate ligase (EC 6.3.2.9). Genes: murD (H1W37_05495, A0A838XVW1)
  UDP-N-acetyl-alpha-D-muramoyl-L-alanine + D-glutamate + ATP = UDP-N-acetyl-alpha-D-muramoyl-L-alanyl-D-glutamate + ADP + phosphate + H(+) [RHEA:16429]
Member: UDP-N-acetylglucosamine 1-carboxyvinyltransferase (EC 2.5.1.7). Genes: murA (H1W37_09335, A0A838XNR4)
  phosphoenolpyruvate + UDP-N-acetyl-alpha-D-glucosamine = UDP-N-acetyl-3-O-(1-carboxyvinyl)-alpha-D-glucosamine + phosphate [RHEA:18681]
Member: UDP-N-acetylmuramate--L-alanine ligase (EC 6.3.2.8). Genes: murC (H1W37_05480, A0A838XW69)
  UDP-N-acetyl-alpha-D-muramate + L-alanine + ATP = UDP-N-acetyl-alpha-D-muramoyl-L-alanine + ADP + phosphate + H(+) [RHEA:23372]
Member: UDP-N-acetylmuramoyl-L-alanyl-D-glutamate--2,6-diaminopimelate ligase (EC 6.3.2.13); UDP-N-acetylmuramoyl-tripeptide--D-alanyl-D-alanine ligase (EC 6.3.2.10). Genes: murF (H1W37_05505, A0A838XKN7)
  UDP-N-acetyl-alpha-D-muramoyl-L-alanyl-D-glutamate + meso-2,6-diaminopimelate + ATP = UDP-N-acetyl-alpha-D-muramoyl-L-alanyl-gamma-D-glutamyl-meso-2,6-diaminopimelate + ADP + phosphate + H(+) [RHEA:23676]
  D-alanyl-D-alanine + UDP-N-acetyl-alpha-D-muramoyl-L-alanyl-gamma-D-glutamyl-meso-2,6-diaminopimelate + ATP = UDP-N-acetyl-alpha-D-muramoyl-L-alanyl-gamma-D-glutamyl-meso-2,6-diaminopimeloyl-D-alanyl-D-alanine + ADP + phosphate + H(+) [RHEA:28374]
Member: peptidoglycan glycosyltransferase (EC 2.4.99.28). Genes: mtgA (H1W37_07455, A0A838XJH2), H1W37_04565 (A0A838XLB4), pbpC (H1W37_00845, A0A838XMC1), H1W37_08145 (A0A838XPA4), H1W37_09245 (A0A838XXR9)
  [GlcNAc-(1->4)-Mur2Ac(oyl-L-Ala-gamma-D-Glu-L-Lys-D-Ala-D-Ala)](n)-di-trans,octa-cis-undecaprenyl diphosphate + beta-D-GlcNAc-(1->4)-Mur2Ac(oyl-L-Ala-gamma-D-Glu-L-Lys-D-Ala-D-Ala)-di-trans,octa-cis-undecaprenyl diphosphate = [GlcNAc-(1->4)-Mur2Ac(oyl-L-Ala-gamma-D-Glu-L-Lys-D-Ala-D-Ala)](n+1)-di-trans,octa-cis-undecaprenyl diphosphate + di-trans,octa-cis-undecaprenyl diphosphate + H(+) [RHEA:23708]
Member: phospho-N-acetylmuramoyl-pentapeptide-transferase (EC 2.7.8.13). Genes: mraY (H1W37_05500, A0A838XVL0)
  UDP-N-acetyl-alpha-D-muramoyl-L-alanyl-gamma-D-glutamyl-meso-2,6-diaminopimeloyl-D-alanyl-D-alanine + di-trans,octa-cis-undecaprenyl phosphate = di-trans,octa-cis-undecaprenyl diphospho-N-acetyl-alpha-D-muramoyl-L-alanyl-D-glutamyl-meso-2,6-diaminopimeloyl-D-alanyl-D-alanine + UMP [RHEA:28386]
Member: undecaprenyldiphospho-muramoylpentapeptide beta-N-acetylglucosaminyltransferase (EC 2.4.1.227). Genes: murG (H1W37_05485, A0A838XPW9)
  di-trans,octa-cis-undecaprenyl diphospho-N-acetyl-alpha-D-muramoyl-L-alanyl-D-glutamyl-meso-2,6-diaminopimeloyl-D-alanyl-D-alanine + UDP-N-acetyl-alpha-D-glucosamine = di-trans,octa-cis-undecaprenyl diphospho-[N-acetyl-alpha-D-glucosaminyl-(1->4)]-N-acetyl-alpha-D-muramoyl-L-alanyl-D-glutamyl-meso-2,6-diaminopimeloyl-D-alanyl-D-alanine + UDP + H(+) [RHEA:31227]
Other members. Genes: H1W37_02725 (A0A838XJ41), H1W37_00800 (A0A838XJ69), H1W37_07145 (A0A838XJB8), H1W37_00995 (A0A838XMF1), murJ (H1W37_09600, A0A838XN15), H1W37_02585 (A0A838XP74), H1W37_10460 (A0A838XQL3), H1W37_06900 (A0A838XQQ1), H1W37_07615 (A0A838XR25), H1W37_11730 (A0A838XRD1), H1W37_08475 (A0A838XRJ9), H1W37_17360 (A0A838XSW4), H1W37_18595 (A0A838XTE1), H1W37_00790 (A0A838XTF3), H1W37_03910 (A0A838XUX3), H1W37_15820 (A0A838XX40), H1W37_11340 (A0A838XZU0)
